A KEGG organism pathway
Organism: Pirellula staleyi (Prokaryotes > Bacteria > Planctomycetota > Pirellula)
Genes are placed on KEGG's reference pathway by orthology. The organism may not use every step.

## Genes
- Psta_3335: Exo-alpha-sialidase [K01186; EC 3.2.1.18]
- Psta_4638: Exo-alpha-sialidase [K01186; EC 3.2.1.18]
- Psta_3874: N(4)-(beta-N-acetylglucosaminyl)-L-asparaginase [K01444; EC 3.5.1.26]

This pathway is Other glycan degradation - Pirellula staleyi.
KEGG pathway psl00511
Class: Metabolism > Glycan biosynthesis and metabolism
